NAD(+) biosynthesis in Rhadina sibilatrix

Class: Cofactor biosynthesis. Proteins placed by automatic annotation (unreviewed entries).

Sub-pathway: nicotinamide D-ribonucleotide from 5-phospho-alpha-D-ribose 1-diphosphate and nicotinamide
Step 1 of 1: nicotinamide phosphoribosyltransferase (EC 2.4.2.12). Genes: Nampt (RHASIB_R02985, A0A7L2N2Z7)
  beta-nicotinamide D-ribonucleotide + diphosphate = 5-phospho-alpha-D-ribose 1-diphosphate + nicotinamide + H(+) [RHEA:16149]

Sub-pathway: nicotinate D-ribonucleotide from nicotinate
Step 1 of 1: nicotinate phosphoribosyltransferase (EC 6.3.4.21). Genes: Naprt (RHASIB_R04150, A0A7L2MXZ9)
  5-phospho-alpha-D-ribose 1-diphosphate + nicotinate + ATP + H2O = nicotinate beta-D-ribonucleotide + ADP + phosphate + diphosphate [RHEA:36163]

Sub-pathway: deamido-NAD(+) from nicotinate D-ribonucleotide
Step 1 of 1: nicotinate-nucleotide adenylyltransferase (EC 2.7.7.18); nicotinamide-nucleotide adenylyltransferase (EC 2.7.7.1). Genes: Nmnat1 (RHASIB_R00194, A0A7L2MKT8), Nmnat3 (RHASIB_R07904, A0A7L2MR46)
  nicotinate beta-D-ribonucleotide + ATP + H(+) = deamido-NAD(+) + diphosphate [RHEA:22860]
  beta-nicotinamide D-ribonucleotide + ATP + H(+) = diphosphate + NAD(+) [RHEA:21360]

Not placed at a step:
Other members. Genes: Nadsyn1 (RHASIB_R09847, A0A7L2MUE0), Qprt (RHASIB_R10056, A0A7L2N2C9)
